MapMan bin: Protein biosynthesis > organelle machinery > mitochondrial ribosome > large ribosomal subunit proteome > component mtRPL33
Species: Phyllostachys edulis
Database: MapMan bin assignment (PLAZA 5.0)
Identifier: 17.7.1.1.28
Parent bin: Protein biosynthesis > organelle machinery > mitochondrial ribosome > large ribosomal subunit proteome

Genes assigned to this bin (1):
- PH02Gene00777
